Organism: Beta vulgaris subsp. vulgaris
Source: MapMan bin assignment (MapMan store resource 534)

Genes assigned to this bin (5):
bv3_061630_xsuc, bv5_125080_icuw, bv9_208000_fcya, bv9_208010_isqd, bv_007860_otox

MapMan bin: Solute transport > primary active transport > ABC superfamily > ABC2 family > subfamily ABCA transporter
Identifier: 24.1.3.2.1
Parent bin: Solute transport > primary active transport > ABC superfamily > ABC2 family
